Glycolysis in Holdemania filiformis

Class: Carbohydrate degradation. Proteins placed by automatic annotation (unreviewed entries).

Sub-pathway: D-glyceraldehyde 3-phosphate and glycerone phosphate from D-glucose
Step 2 of 4: glucose-6-phosphate isomerase (EC 5.3.1.9). Genes: pgi (DWY25_09060, A0A412G1B4)
  alpha-D-glucose 6-phosphate = beta-D-fructose 6-phosphate [RHEA:11816]
Step 3 of 4: diphosphate--fructose-6-phosphate 1-phosphotransferase (EC 2.7.1.90). Genes: pfp (DWY25_01930, A0A412G750)
  beta-D-fructose 6-phosphate + diphosphate = beta-D-fructose 1,6-bisphosphate + phosphate + H(+) [RHEA:13613]
Step 3 of 4: 6-phosphofructokinase (EC 2.7.1.11). Genes: pfkA (DWY25_03115, A0A412G5U6)
  beta-D-fructose 6-phosphate + ATP = beta-D-fructose 1,6-bisphosphate + ADP + H(+) [RHEA:16109]

Sub-pathway: D-glyceraldehyde 3-phosphate from glycerone phosphate
Step 1 of 1: triose-phosphate isomerase (EC 5.3.1.1). Genes: tpiA (DWY25_03365, A0A412G4R7)
  D-glyceraldehyde 3-phosphate = dihydroxyacetone phosphate [RHEA:18585]

Sub-pathway: pyruvate from D-glyceraldehyde 3-phosphate
Step 2 of 5: phosphoglycerate kinase (EC 2.7.2.3). Genes: pgk (DWY25_03370, A0A412G4P0)
  (2R)-3-phosphoglycerate + ATP = (2R)-3-phospho-glyceroyl phosphate + ADP [RHEA:14801]
Step 3 of 5: phosphoglycerate mutase (2,3-diphosphoglycerate-dependent) (EC 5.4.2.11); phosphoglycerate mutase (2,3-diphosphoglycerate-independent) (EC 5.4.2.12). Genes: DWY25_13020 (A0A412FUS8)
  (2R)-2-phosphoglycerate = (2R)-3-phosphoglycerate [RHEA:15901]
Step 4 of 5: phosphopyruvate hydratase (EC 4.2.1.11). Genes: eno (DWY25_03355, A0A412G516)
  (2R)-2-phosphoglycerate = phosphoenolpyruvate + H2O [RHEA:10164]
Step 5 of 5: pyruvate kinase (EC 2.7.1.40). Genes: pyk (DWY25_03120, A0A412G5T7)
  pyruvate + ATP = phosphoenolpyruvate + ADP + H(+) [RHEA:18157]

Not placed at a step:
Other members. Genes: DWY25_14375 (A0A412FP36)
